L-serine biosynthesis in Vitreimonas silvestris

Class: Amino-acid biosynthesis. Proteins placed by automatic annotation (unreviewed entries).

Sub-pathway: L-serine from 3-phospho-D-glycerate
Step 1 of 3: phosphoglycerate dehydrogenase (EC 1.1.1.95); 2-oxoglutarate reductase (EC 1.1.1.399). Genes: serA (DSM104635_01133, A0A6I6MHF4)
  (2R)-3-phosphoglycerate + NAD(+) = 3-phosphooxypyruvate + NADH + H(+) [RHEA:12641]
  (R)-2-hydroxyglutarate + NAD(+) = 2-oxoglutarate + NADH + H(+) [RHEA:49612]
Step 2 of 3: phosphoserine transaminase (EC 2.6.1.52). Genes: serC (DSM104635_01131, A0A6I6MT48)
  O-phospho-L-serine + 2-oxoglutarate = 3-phosphooxypyruvate + L-glutamate [RHEA:14329]
  4-(phosphooxy)-L-threonine + 2-oxoglutarate = (R)-3-hydroxy-2-oxo-4-phosphooxybutanoate + L-glutamate [RHEA:16573]
Step 3 of 3: phosphoserine phosphatase (EC 3.1.3.3). Genes: serB (DSM104635_02747, A0A6I6MW90)
  O-phospho-L-serine + H2O = L-serine + phosphate [RHEA:21208]
  O-phospho-D-serine + H2O = D-serine + phosphate [RHEA:24873]
